Pentose phosphate pathway in Williamwhitmania taraxaci

Class: Carbohydrate degradation. Proteins placed by automatic annotation (unreviewed entries).

Sub-pathway: D-glyceraldehyde 3-phosphate and beta-D-fructose 6-phosphate from D-ribose 5-phosphate and D-xylulose 5-phosphate (non-oxidative stage)
Step 2 of 3: transaldolase (EC 2.2.1.2). Genes: tal (SAMN05216323_100191, A0A1G6GI48)
  D-sedoheptulose 7-phosphate + D-glyceraldehyde 3-phosphate = D-erythrose 4-phosphate + beta-D-fructose 6-phosphate [RHEA:17053]
